Fatty acid oxidation in Clostridium viride DSM 6836
Subsystem of AGORA2 Clostridium viride DSM 6836, a genome-scale metabolic model of Clostridium viride DSM 6836, version 2.01. It holds 8 reactions and 5 genes.

1. acetyl-CoA C-acyltransferase (butanoyl-CoA) (r) (ACACT2r), EC 2.3.1.16
   Acetyl-CoA + Butanoyl-CoA ⇌ 3-Oxohexanoyl-CoA + Coenzyme A  (cytosol)
   Genes: (g.240353.CDS.1797 or g.240353.CDS.1779 or g.240353.CDS.656) or (g.240353.CDS.656 or g.240353.CDS.1797 or g.240353.CDS.1779)
   MetaNetX MNXR343

2. acetyl-CoA C-acyltransferase (hexanoyl-CoA) (r) (ACACT3r), EC 2.3.1.16
   Acetyl-CoA + Hexanoyl-CoA (n-C6:0CoA) ⇌ 3-Oxooctanoyl-CoA + Coenzyme A  (cytosol)
   Genes: g.240353.CDS.1779 or g.240353.CDS.1797 or g.240353.CDS.656
   MetaNetX MNXR344

3. acetyl-CoA C-acyltransferase (octanoyl-CoA) (r) (ACACT4r), EC 2.3.1.16
   Acetyl-CoA + Octanoyl-CoA (n-C8:0CoA) ⇌ 3-Oxodecanoyl-CoA + Coenzyme A  (cytosol)
   Genes: g.240353.CDS.656 or g.240353.CDS.1779 or g.240353.CDS.1797
   MetaNetX MNXR345

4. acetyl-CoA C-acyltransferase (decanoyl-CoA) (r) (ACACT5r), EC 2.3.1.16
   Acetyl-CoA + Decanoyl-CoA (n-C10:0CoA) ⇌ 3-Oxododecanoyl-CoA + Coenzyme A  (cytosol)
   Genes: g.240353.CDS.1779 or g.240353.CDS.1797 or g.240353.CDS.656
   MetaNetX MNXR346

5. acetyl-CoA C-acyltransferase (dodecanoyl-CoA) (r) (ACACT6r), EC 2.3.1.16
   Acetyl-CoA + Dodecanoyl-CoA (n-C12:0CoA) ⇌ 3-Oxotetradecanoyl-CoA + Coenzyme A  (cytosol)
   Genes: g.240353.CDS.656 or g.240353.CDS.1797 or g.240353.CDS.1779
   MetaNetX MNXR347

6. acetyl-CoA C-acyltransferase (tetradecanoyl-CoA) (r) (ACACT7r), EC 2.3.1.16
   Acetyl-CoA + Tetradecanoyl-CoA (n-C14:0CoA) ⇌ 3-oxopalmitoyl-CoA(4-) + Coenzyme A  (cytosol)
   Genes: g.240353.CDS.656 or g.240353.CDS.1779 or g.240353.CDS.1797
   MetaNetX MNXR348

7. Acetyl Coenzyme A Acp Transacylase (ACOATA), EC 2.3.1.38
   acyl carrier protein + Acetyl-CoA ⇌ Acetyl-ACP + Coenzyme A  (cytosol)
   Genes: unknown gene and g.240353.CDS.1269
   MetaNetX MNXR35617

8. Malonyl Coenzyme A-Acp Transacylase (MCOATA), EC 2.3.1.85
   acyl carrier protein + Malonyl-CoA ⇌ Coenzyme A + Malonyl-[acyl-carrier protein]  (cytosol)
   Genes: g.240353.CDS.1168
   MetaNetX MNXR35619